A KEGG organism pathway
Organism: Eurypyga helias (sunbittern) (Eukaryotes > Animals > Birds > other Neoaves)
Derived from the reference map by orthology, which does not show that the pathway is active here.

## Reactions
- Ammonia => Carbamoyl phosphate. 2 ATP + Ammonia + CO2 + H2O <=> 2 ADP + Orthophosphate + Carbamoyl phosphate (R00149, EC 6.3.4.16). Catalysed by carbamoyl-phosphate synthase (ammonia): 104510972.
- Ammonia => L-Glutamine. ATP + L-Glutamate + Ammonia <=> ADP + Orthophosphate + L-Glutamine (R00253, EC 6.3.1.2). Catalysed by glutamine synthetase: 104505630, GLUL (104512049).
- L-Glutamate <=> Ammonia. L-Glutamate + NAD+ + H2O <=> 2-Oxoglutarate + Ammonia + NADH + H+ (R00243, EC 1.4.1.3). Catalysed by glutamate dehydrogenase (NAD(P)+): 104503453, 104508042.
- L-Glutamate <=> Ammonia. L-Glutamate + NADP+ + H2O <=> 2-Oxoglutarate + Ammonia + NADPH + H+ (R00248, EC 1.4.1.3). Catalysed by glutamate dehydrogenase (NAD(P)+): 104503453, 104508042.
- CO2 => HCO3-. HCO3- + H+ <=> CO2 + H2O (R10092, EC 4.2.1.1). Catalysed by carbonic anhydrase: CA7 (104503867), 104504592, CA8 (104506595), 104511554, CA3 (104513451), 104514413, CA5A (104514473), 104514687, CA12 (104515291), 104515665; carbonic anhydrase 2: CA2 (104508472); carbonic anhydrase 4: 104508941.

## Compounds on the reference map, across all species
Oxygen; CO2; Ammonia; L-Glutamate; Formate; L-Glutamine; Nitrite; Carbamoyl phosphate; Hydroxylamine; Nitrate; HCO3-; Formamide; Nitric oxide; Nitrogen; Nitrile; Nitrous oxide; Cyanate; Carbamate; Hydrazine; Nitroalkane

This pathway is Nitrogen metabolism - Eurypyga helias (sunbittern).
KEGG pathway ehs00910
Class: Metabolism > Energy metabolism

The biological process of the nitrogen cycle is a complex interplay among different microorganisms catalyzing different reactions, where nitrogen is found in various oxidation states ranging from +5 in nitrate to -3 in ammonia. The core nitrogen cycle involves four reduction pathways and two oxidation pathways. Nitrogen fixation is the process of reducing atmospheric molecular nitrogen to ammonia, a biologically useful reduced form incorporated into amino acids and other vital compounds. The ability of fixing atmospheric nitrogen by the nitrogenase enzyme complex is present in restricted prokaryotes (diazotrophs). The other reduction pathways are assimilatory nitrate reduction and dissimilatory nitrate reduction both for conversion to ammonia, and denitrification. Denitrification is a respiration in which nitrate or nitrite is reduced as a terminal electron acceptor under low oxygen or anoxic conditions, producing gaseous nitrogen compounds (N2, NO and N2O) to the atmosphere. The two oxidation pathways are nitrification and anaerobic ammonium oxidation (anammox). Nitrification is the oxidation of ammonia (NH3) with oxygen into nitrite followed by the oxidation of nitrite into nitrate. The first step is performed by ammonia-oxidizing microorganisms (e.g., Nitrosomonas and Nitrosococcus) and the second step by nitrite-oxidizing microorganisms (e.g., Nitrobacter). Anammox is a biochemical process of oxidizing ammonium (NH4+) into dinitrogen gas (N2) using nitrite as an electron acceptor. It occurs in the anammoxosome, a membrane bound compartment inside the cytoplasm, of anammox bacteria (e.g., Planctomycetes).

## Related pathways
- Arginine biosynthesis; Alanine, aspartate and glutamate metabolism; Glyoxylate and dicarboxylate metabolism
